Organism: Paraburkholderia steynii. Proteins placed by automatic annotation (unreviewed entries).

Sub-pathway: IMP from 5-formamido-1-(5-phospho-D-ribosyl)imidazole-4-carboxamide
Step 1 of 1: IMP cyclohydrolase (EC 3.5.4.10); phosphoribosylaminoimidazolecarboxamide formyltransferase (EC 2.1.2.3). Genes: purH (SAMN04487926_110138, A0A7Z7B7C2)
  IMP + H2O = 5-formamido-1-(5-phospho-D-ribosyl)imidazole-4-carboxamide [RHEA:18445]
  (6R)-10-formyltetrahydrofolate + 5-amino-1-(5-phospho-beta-D-ribosyl)imidazole-4-carboxamide = 5-formamido-1-(5-phospho-D-ribosyl)imidazole-4-carboxamide + (6S)-5,6,7,8-tetrahydrofolate [RHEA:22192]

Sub-pathway: N(1)-(5-phospho-D-ribosyl)glycinamide from 5-phospho-alpha-D-ribose 1-diphosphate
Step 1 of 2: amidophosphoribosyltransferase (EC 2.4.2.14). Genes: purF (BZM27_36475, A0A4R0X910), purF (SAMN04487926_12419, A0A7Z7BCU2)
  5-phospho-beta-D-ribosylamine + L-glutamate + diphosphate = 5-phospho-alpha-D-ribose 1-diphosphate + L-glutamine + H2O [RHEA:14905]
Step 2 of 2: phosphoribosylamine--glycine ligase (EC 6.3.4.13). Genes: purD (BZM27_50830, A0A4R0X435), purD (SAMN04487926_11111, A0A7Z7FHQ2)
  5-phospho-beta-D-ribosylamine + glycine + ATP = N(1)-(5-phospho-beta-D-ribosyl)glycinamide + ADP + phosphate + H(+) [RHEA:17453]

Sub-pathway: N(2)-formyl-N(1)-(5-phospho-D-ribosyl)glycinamide from N(1)-(5-phospho-D-ribosyl)glycinamide (10-formyl THF route)
Step 1 of 1: phosphoribosylglycinamide formyltransferase 1 (EC 2.1.2.2). Genes: purN (SAMN04487926_12984, A0A7Z7FKV8)
  N(1)-(5-phospho-beta-D-ribosyl)glycinamide + (6R)-10-formyltetrahydrofolate = N(2)-formyl-N(1)-(5-phospho-beta-D-ribosyl)glycinamide + (6S)-5,6,7,8-tetrahydrofolate + H(+) [RHEA:15053]

Sub-pathway: N(2)-formyl-N(1)-(5-phospho-D-ribosyl)glycinamide from N(1)-(5-phospho-D-ribosyl)glycinamide (formate route)
Step 1 of 1: phosphoribosylglycinamide formyltransferase 2 (EC 6.3.1.21). Genes: purT (SAMN04487926_11135, A0A7Z7B8L1)
  N(1)-(5-phospho-beta-D-ribosyl)glycinamide + formate + ATP = N(2)-formyl-N(1)-(5-phospho-beta-D-ribosyl)glycinamide + ADP + phosphate + H(+) [RHEA:24829]

Sub-pathway: 5-amino-1-(5-phospho-D-ribosyl)imidazole from N(2)-formyl-N(1)-(5-phospho-D-ribosyl)glycinamide
Step 1 of 2: phosphoribosylformylglycinamidine synthase (EC 6.3.5.3). Genes: purL (SAMN04487926_11544, A0A7Z7BA74)
  N(2)-formyl-N(1)-(5-phospho-beta-D-ribosyl)glycinamide + L-glutamine + ATP + H2O = 2-formamido-N(1)-(5-O-phospho-beta-D-ribosyl)acetamidine + L-glutamate + ADP + phosphate + H(+) [RHEA:17129]
Step 2 of 2: phosphoribosylformylglycinamidine cyclo-ligase (EC 6.3.3.1). Genes: purM (BZM27_01430, A0A4R0XKN2), purM (SAMN04487926_11069, A0A7Z7BAM7)
  2-formamido-N(1)-(5-O-phospho-beta-D-ribosyl)acetamidine + ATP = 5-amino-1-(5-phospho-beta-D-ribosyl)imidazole + ADP + phosphate + H(+) [RHEA:23032]

Sub-pathway: 5-amino-1-(5-phospho-D-ribosyl)imidazole-4-carboxylate from 5-amino-1-(5-phospho-D-ribosyl)imidazole (N5-CAIR route)
Step 1 of 2: 5-(carboxyamino)imidazole ribonucleotide synthase (EC 6.3.4.18). Genes: purK (SAMN04487926_13220, A0A7Z7BEQ4)
  5-amino-1-(5-phospho-beta-D-ribosyl)imidazole + hydrogencarbonate + ATP = 5-carboxyamino-1-(5-phospho-D-ribosyl)imidazole + ADP + phosphate + 2 H(+) [RHEA:19317]
Step 2 of 2: 5-(carboxyamino)imidazole ribonucleotide mutase (EC 5.4.99.18). Genes: purE (SAMN04487926_13219, A0A7Z7BFF1)
  5-carboxyamino-1-(5-phospho-D-ribosyl)imidazole + H(+) = 5-amino-1-(5-phospho-D-ribosyl)imidazole-4-carboxylate [RHEA:13193]

Sub-pathway: 5-amino-1-(5-phospho-D-ribosyl)imidazole-4-carboxamide from 5-amino-1-(5-phospho-D-ribosyl)imidazole-4-carboxylate
Step 1 of 2: phosphoribosylaminoimidazolesuccinocarboxamide synthase (EC 6.3.2.6). Genes: purC (BZM27_11785, A0A4R0XDI9)
  5-amino-1-(5-phospho-D-ribosyl)imidazole-4-carboxylate + L-aspartate + ATP = (2S)-2-[5-amino-1-(5-phospho-beta-D-ribosyl)imidazole-4-carboxamido]succinate + ADP + phosphate + 2 H(+) [RHEA:22628]
Step 2 of 2: adenylosuccinate lyase (EC 4.3.2.2). Genes: SAMN04487926_110162 (A0A7Z7FHR1)
  (2S)-2-[5-amino-1-(5-phospho-beta-D-ribosyl)imidazole-4-carboxamido]succinate = 5-amino-1-(5-phospho-beta-D-ribosyl)imidazole-4-carboxamide + fumarate [RHEA:23920]
  N(6)-(1,2-dicarboxyethyl)-AMP = fumarate + AMP [RHEA:16853]

Sub-pathway: formate from 10-formyl-5,6,7,8-tetrahydrofolate
Step 1 of 1: formyltetrahydrofolate deformylase (EC 3.5.1.10). Genes: purU (BZM27_14585, A0A4R0XCL0), purU (BZM27_14155, A0A4R0XD79), purU (BZM27_30665, A0A4R0XFD4), purU (BZM27_28490, A0A4R0XGJ5), purU (BZM27_03310, A0A4R0XLG6), purU (SAMN04487926_10558, A0A7Z7B3Y9), purU (SAMN04487926_12861, A0A7Z7BE18)
  (6R)-10-formyltetrahydrofolate + H2O = (6S)-5,6,7,8-tetrahydrofolate + formate + H(+) [RHEA:19833]

Not placed at a step:
Other members. Genes: purU (SAMN04487926_103270, A0A7Z7B2H7), purC (SAMN04487926_13218, A0A7Z7BEQ5)

Pathway: IMP biosynthesis via de novo pathway (purine metabolism) in Paraburkholderia steynii.
